Relaxin signaling pathway - Apodemus sylvaticus (European woodmouse)
KEGG pathway asyl04926
Organism: Apodemus sylvaticus (European woodmouse) (Eukaryotes > Animals > Mammals > Rodents)
Projected from a reference pathway through KEGG orthologs, so not all of it need apply to this organism.
Class: Organismal Systems > Endocrine system

Interactions and regulation (reference wiring, genes placed by orthology)
* 127677584 [RLN1_2] activates Rxfp1.
* Rxfp1 binds Gnao1, 127684725 [GNAS]/127686338 [GNAS]/127686341 [GNAS] and Gnai1/Gnai3/Gnai2.
* Gnao1 inhibits Adcy5.
* Gnao1 binds Gnb1 group (Gnb1, Gnb2, Gnb3, Gnb4, Gnb5, Gng2, Gng3, Gng4, Gng5, Gng7, Gng8, Gng10, Gng11, Gng14, Gng12, Gng13, Gngt1, Gngt2, 127686278 [GNG3], 127690213 [GNG4], 127684537 [GNG5], 127689520 [GNG5], 127694007 [GNG5], 127694204 [GNG5], 127696223 [GNG5]).
* Adcy5 activates 3',5'-Cyclic AMP.
* 3',5'-Cyclic AMP activates Prkaca/Prkacb.
* Prkaca/Prkacb activates Creb1 group (Creb1, Atf2, Atf4, Creb3l3, Creb3l2, Creb3, Creb3l4, Creb3l1, Creb5, Atf6b) and Nfkbia by phosphorylation.
* Creb1 group induces expression of Vegfa group (Vegfa, Vegfb, Vegfc, Vegfd).
* Nfkbia dissociates from Nfkb1/Rela.
* Nfkb1/Rela induces expression of Vegfa group, Nos2 and Mmp2.
* Gnb1 group activates Pik3cd group (Pik3cd, Pik3ca, Pik3cb, Pik3r1, Pik3r2, Pik3r3).
* Pik3cd group activates Phosphatidylinositol-3,4,5-trisphosphate.
* Pik3cd group indirectly activates Raf1.
* Phosphatidylinositol-3,4,5-trisphosphate activates Akt2/Akt1/Akt3 and Prkcz.
* Prkcz indirectly activates Adcy5.
* Akt2/Akt1/Akt3 activates Nos3 by phosphorylation.
* Nos3 activates Nitric oxide.
* Nitric oxide indirectly induces expression of 127690199 [MMP1], Mmp2 and Mmp13.
* Nitric oxide inhibits Smad2.
* Smad2 induces expression of Acta2 and Col1a2 group (Col1a2, Col1a1, Col3a1, Col4a2, Col4a1, Col4a5, Col4a6, Col4a3, Col4a4).
* Raf1 activates Map2k1/Map2k2 by phosphorylation.
* Map2k1/Map2k2 activates Mapk1/Mapk3 by phosphorylation.
* Mapk1/Mapk3 indirectly induces expression of Vegfa group, Mmp2 and Nos1.
* 127684725 [GNAS]/127686338 [GNAS]/127686341 [GNAS] activates Adcy5.
* 127684725 [GNAS]/127686338 [GNAS]/127686341 [GNAS] binds Gnb1 group.
* Gnai1/Gnai3/Gnai2 binds Gnb1 group.
* Mmp2 activates Edn1.
* Edn1 activates Ednrb.
* Ednrb binds Gnao1 and Gnai1/Gnai3/Gnai2.
* Nos1 activates Nitric oxide.
* Nos2 activates Nitric oxide.
* Tgfb1 activates the complex of Tgfbr1 + Tgfbr2.
* The complex of Tgfbr1 + Tgfbr2 activates Smad2.
* 127677584 [RLN1_2] activates Rxfp2.
* Rxfp2 binds Gnao1 and 127684725 [GNAS]/127686338 [GNAS]/127686341 [GNAS].
* Gnao1 inhibits Adcy1 group (Adcy1, Adcy2, Adcy3, Adcy4, Adcy5, Adcy6, Adcy7, Adcy8, Adcy9).
* Adcy1 group activates 3',5'-Cyclic AMP.
* 127684725 [GNAS]/127686338 [GNAS]/127686341 [GNAS] activates Adcy1 group.
* Insl3 activates Rxfp2.
* Rln3 activates Rxfp3.
* Rxfp3 binds Gnao1, Gnai1/Gnai3/Gnai2 and Arrb1/Arrb2.
* Rxfp3 indirectly activates Egfr.
* Gnb1 group activates Plcb2 group (Plcb2, Plcb1, Plcb4, Plcb3).
* Plcb2 group indirectly activates Prkca.
* Prkca indirectly activates Nfkbia.
* Prkca activates Map2k4/Map2k7 and Hras group (Hras, Kras, Nras, 127681645 [NRAS]).
* Hras group activates Raf1.
* Mapk1/Mapk3 activates Jun/Fos.
* Map2k4/Map2k7 activates Mapk12 group (Mapk12, Mapk11, Mapk14, Mapk13) and Mapk8/Mapk9/Mapk10 by phosphorylation.
* Mapk8/Mapk9/Mapk10 activates Jun/Fos by phosphorylation.
* Mapk12 group activates Jun/Fos by phosphorylation.
* Pik3cd group activates Src.
* Src activates Shc1 group (Shc1, Shc2, Shc3, Shc4).
* Shc1 group activates Sos2/Sos1.
* Sos2/Sos1 activates Hras group.
* Gnai1/Gnai3/Gnai2 inhibits Adcy1 group.
* Egfr activates Grb2.
* Grb2 activates Shc1 group.
* Insl5 activates Rxfp4.
* Rxfp4 binds Gnao1, Gnai1/Gnai3/Gnai2 and Gna15.
* Gna15 activates Plcb2 group.
* Plcb2 group activates D-myo-Inositol 1,4,5-trisphosphate and Diacylglycerol.

Genes
* Pik3cd (127681686): phosphatidylinositol-4,5-bisphosphate 3-kinase catalytic subunit alpha/beta/delta [K00922; EC 2.7.1.153]
* Pik3ca (127683433): phosphatidylinositol-4,5-bisphosphate 3-kinase catalytic subunit alpha/beta/delta [K00922; EC 2.7.1.153]
* Pik3cb (127689538): phosphatidylinositol-4,5-bisphosphate 3-kinase catalytic subunit alpha/beta/delta [K00922; EC 2.7.1.153]
* 127690199: interstitial collagenase A [K01388; EC 3.4.24.7]
* Mmp2 (127671881): matrix metalloproteinase-2 (gelatinase A) [K01398; EC 3.4.24.24]
* Nfkb1 (127682655): nuclear factor NF-kappa-B p105 subunit [K02580]
* Pik3r1 (127667050): phosphoinositide-3-kinase regulatory subunit alpha/beta/delta [K02649]
* Pik3r2 (127668454): phosphoinositide-3-kinase regulatory subunit alpha/beta/delta [K02649]
* Pik3r3 (127681120): phosphoinositide-3-kinase regulatory subunit alpha/beta/delta [K02649]
* Prkca (127693343): classical protein kinase C alpha type [K02677; EC 2.7.11.13]
* Hras (127694304): (RefSeq) GTPase HRas isoform X1 [K02833]
* Sos2 (127687277): son of sevenless [K03099]
* Sos1 (127687639): son of sevenless [K03099]
* Ednrb (127691183): (RefSeq) endothelin receptor type B [K04198]
* Rxfp1 (127683660): (RefSeq) relaxin receptor 1 [K04306]
* Rxfp2 (127673309): (RefSeq) relaxin receptor 2 [K04307]
* Prkaca (127671704): (RefSeq) cAMP-dependent protein kinase catalytic subunit alpha [K04345; EC 2.7.11.11]
* Prkacb (127682569): (RefSeq) cAMP-dependent protein kinase catalytic subunit beta isoform X1 [K04345; EC 2.7.11.11]
* Gng14 (127672173): (RefSeq) putative guanine nucleotide-binding protein G(I)/G(S)/G(O) subunit gamma-14 [K04347]
* Gng12 (127678714): (RefSeq) guanine nucleotide-binding protein G(I)/G(S)/G(O) subunit gamma-12 [K04347]
* Egfr (127696026): (RefSeq) epidermal growth factor receptor [K04361; EC 2.7.10.1]
* Grb2 (127695574): growth factor receptor-bound protein 2 [K04364]
* Raf1 (127679072): RAF proto-oncogene serine/threonine-protein kinase [K04366; EC 2.7.11.1]
* Map2k1 (127688925): mitogen-activated protein kinase kinase 1 [K04368; EC 2.7.12.2]
* Map2k2 (127670680): mitogen-activated protein kinase kinase 2 [K04369; EC 2.7.12.2]
* Mapk1 (127665757): (RefSeq) mitogen-activated protein kinase 1 [K04371; EC 2.7.11.24]
* Mapk3 (127696363): (RefSeq) mitogen-activated protein kinase 3 [K04371; EC 2.7.11.24]
* Atf4 (127667893): cyclic AMP-dependent transcription factor ATF-4 [K04374]
* Fos (127687102): proto-oncogene protein c-fos [K04379]
* Tgfbr2 (127688430): TGF-beta receptor type-2 [K04388; EC 2.7.11.30]
* Map2k4 (127693731): mitogen-activated protein kinase kinase 4 [K04430; EC 2.7.12.2]
* Map2k7 (127672593): mitogen-activated protein kinase kinase 7 [K04431; EC 2.7.12.2]
* Arrb1 (127665449): beta-arrestin [K04439]
* Arrb2 (127694252): beta-arrestin [K04439]
* Mapk8 (127690613): mitogen-activated protein kinase 8/9/10 (c-Jun N-terminal kinase) [K04440; EC 2.7.11.24]
* Mapk9 (127693530): mitogen-activated protein kinase 8/9/10 (c-Jun N-terminal kinase) [K04440; EC 2.7.11.24]
* Mapk10 (127696261): mitogen-activated protein kinase 8/9/10 (c-Jun N-terminal kinase) [K04440; EC 2.7.11.24]
* Mapk12 (127667557): p38 MAP kinase [K04441; EC 2.7.11.24]
* Mapk11 (127667558): p38 MAP kinase [K04441; EC 2.7.11.24]
* Mapk14 (127669916): p38 MAP kinase [K04441; EC 2.7.11.24]
* Mapk13 (127669983): p38 MAP kinase [K04441; EC 2.7.11.24]
* Jun (127680955): transcription factor AP-1 [K04448]
* Atf2 (127685475): cyclic AMP-dependent transcription factor ATF-2 [K04450]
* Akt2 (127672764): RAC serine/threonine-protein kinase [K04456; EC 2.7.11.1]
* Akt1 (127686902): RAC serine/threonine-protein kinase [K04456; EC 2.7.11.1]
* Akt3 (127697194): RAC serine/threonine-protein kinase [K04456; EC 2.7.11.1]
* Smad2 (127664157): mothers against decapentaplegic homolog 2 [K04500]
* Gnao1 (127672141): (RefSeq) guanine nucleotide-binding protein G(o) subunit alpha isoform X1 [K04534]
* Gnb1 (127681767): (RefSeq) guanine nucleotide-binding protein G(I)/G(S)/G(T) subunit beta-1 isoform X1 [K04536]
* Gnb2 (127673391): (RefSeq) guanine nucleotide-binding protein G(I)/G(S)/G(T) subunit beta-2 [K04537]
* Gnb4 (127683429): (RefSeq) guanine nucleotide-binding protein subunit beta-4 [K04538]
* Gnb5 (127688806): (RefSeq) guanine nucleotide-binding protein subunit beta-5 [K04539]
* 127686278: guanine nucleotide-binding protein G(I)/G(S)/G(O) subunit gamma-3-like [K04540]
* Gng3 (127690999): (RefSeq) guanine nucleotide-binding protein G(I)/G(S)/G(O) subunit gamma-3 [K04540]
* Gng4 (127665015): (RefSeq) guanine nucleotide-binding protein G(I)/G(S)/G(O) subunit gamma-4 [K04541]
* 127690213: guanine nucleotide-binding protein G(I)/G(S)/G(O) subunit gamma-4-like [K04541]
* Gng5 (127682578): (RefSeq) guanine nucleotide-binding protein G(I)/G(S)/G(O) subunit gamma-5 [K04542]
* 127684537: guanine nucleotide-binding protein G(I)/G(S)/G(O) subunit gamma-5-like [K04542]
* 127689520: guanine nucleotide-binding protein G(I)/G(S)/G(O) subunit gamma-5-like [K04542]
* 127694007: guanine nucleotide-binding protein G(I)/G(S)/G(O) subunit gamma-5-like [K04542]
* 127694204: guanine nucleotide-binding protein G(I)/G(S)/G(O) subunit gamma-5-like [K04542]
* 127696223: guanine nucleotide-binding protein G(I)/G(S)/G(O) subunit gamma-5-like [K04542]
* Gng7 (127670838): (RefSeq) guanine nucleotide-binding protein G(I)/G(S)/G(O) subunit gamma-7 [K04543]
* Gng8 (127684042): (RefSeq) guanine nucleotide-binding protein G(I)/G(S)/G(O) subunit gamma-8 [K04544]
* Gng10 (127680830): (RefSeq) guanine nucleotide-binding protein G(I)/G(S)/G(O) subunit gamma-10 [K04545]
* Gng11 (127678334): (RefSeq) guanine nucleotide-binding protein G(I)/G(S)/G(O) subunit gamma-11 [K04546]
* Gng13 (127694336): (RefSeq) guanine nucleotide-binding protein G(I)/G(S)/G(O) subunit gamma-13 [K04547]
* Gngt1 (127677333): (RefSeq) guanine nucleotide-binding protein G(T) subunit gamma-T1 [K04548]
* Gngt2 (127693607): (RefSeq) guanine nucleotide-binding protein G(I)/G(S)/G(O) subunit gamma-T2 [K04549]
* Gnai1 (127678282): (RefSeq) guanine nucleotide-binding protein G(i) subunit alpha-1 [K04630]
* Gnai3 (127682810): (RefSeq) guanine nucleotide-binding protein G(i) subunit alpha-3 [K04630]
* Gnai2 (127688565): (RefSeq) guanine nucleotide-binding protein G(i) subunit alpha-2 [K04630]
* 127684725: neuroendocrine secretory protein 55 [K04632]
* 127686338: guanine nucleotide-binding protein G(s) subunit alpha isoforms XLas [K04632]
* 127686341: guanine nucleotide-binding protein G(s) subunit alpha isoform X1 [K04632]
* Gna15 (127671104): (RefSeq) guanine nucleotide-binding protein subunit alpha-15 isoform X1 [K04637]
* Tgfbr1 (127680783): TGF-beta receptor type-1 [K04674; EC 2.7.11.30]
* Nfkbia (127687319): NF-kappa-B inhibitor alpha [K04734]
* Rela (127692218): transcription factor p65 [K04735]
* Vegfa (127692337): vascular endothelial growth factor A [K05448]
* Vegfc (127668441): vascular endothelial growth factor C/D [K05449]
* Vegfd (127675472): vascular endothelial growth factor C/D [K05449]
* Src (127686172): tyrosine-protein kinase Src [K05704; EC 2.7.10.2]
* Plcb2 (127685738): phosphatidylinositol phospholipase C, beta [K05858; EC 3.1.4.11]
* Plcb1 (127685966): phosphatidylinositol phospholipase C, beta [K05858; EC 3.1.4.11]
* Plcb4 (127685968): phosphatidylinositol phospholipase C, beta [K05858; EC 3.1.4.11]
* Plcb3 (127691402): phosphatidylinositol phospholipase C, beta [K05858; EC 3.1.4.11]
* Creb1 (127693011): cyclic AMP-responsive element-binding protein 1 [K05870]
* Col1a2 (127678336): collagen type I alpha [K06236]
* Col1a1 (127693858): collagen type I alpha [K06236]
* Col4a2 (127668537): (RefSeq) collagen alpha-2(IV) chain isoform X1 [K06237]
* Col4a1 (127668538): (RefSeq) collagen alpha-1(IV) chain [K06237]
* Col4a5 (127675280): (RefSeq) collagen alpha-5(IV) chain [K06237]
* Col4a6 (127675563): (RefSeq) collagen alpha-6(IV) chain [K06237]
* Col4a3 (127692225): (RefSeq) collagen alpha-3(IV) chain [K06237]
* Col4a4 (127692226): (RefSeq) collagen alpha-4(IV) chain [K06237]
* Shc1 (127683097): SHC-transforming protein 1 [K06279]
* Gnb3 (127679195): (RefSeq) guanine nucleotide-binding protein G(I)/G(S)/G(T) subunit beta-3 [K07825]
* Gng2 (127691709): (RefSeq) guanine nucleotide-binding protein G(I)/G(S)/G(O) subunit gamma-2 [K07826]
* Kras (127679399): (RefSeq) GTPase KRas isoform X1 [K07827]
* 127681645: LOW QUALITY PROTEIN: GTPase NRas-like [K07828]
* Nras (127682882): (RefSeq) GTPase NRas [K07828]
* Mmp13 (127690203): matrix metalloproteinase-13 (collagenase 3) [K07994; EC 3.4.24.-]
* Adcy1 (127696442): adenylate cyclase 1 [K08041; EC 4.6.1.1]
* Adcy2 (127666926): adenylate cyclase 2 [K08042; EC 4.6.1.1]
* Adcy3 (127687495): adenylate cyclase 3 [K08043; EC 4.6.1.1]
* Adcy4 (127691508): adenylate cyclase 4 [K08044; EC 4.6.1.1]
* Adcy5 (127665838): adenylate cyclase 5 [K08045; EC 4.6.1.1]
* Adcy6 (127667497): adenylate cyclase 6 [K08046; EC 4.6.1.1]
* Adcy7 (127671874): adenylate cyclase 7 [K08047; EC 4.6.1.1]
* Adcy8 (127668054): adenylate cyclase 8 [K08048; EC 4.6.1.1]
* Adcy9 (127694074): adenylate cyclase 9 [K08049; EC 4.6.1.1]
* Rxfp3 (127667060): (RefSeq) relaxin-3 receptor 1 [K08397]
* Rxfp4 (127683654): (RefSeq) LOW QUALITY PROTEIN: relaxin-3 receptor 2 [K08398]
* Creb5 (127678636): cyclic AMP-responsive element-binding protein 5 [K09047]
* Creb3l3 (127670911): cyclic AMP-responsive element-binding protein 3 [K09048]
* Creb3l2 (127678477): cyclic AMP-responsive element-binding protein 3 [K09048]
* Creb3 (127680718): cyclic AMP-responsive element-binding protein 3 [K09048]
* Creb3l4 (127682294): cyclic AMP-responsive element-binding protein 3 [K09048]
* Creb3l1 (127685629): cyclic AMP-responsive element-binding protein 3 [K09048]
* Atf6b (127670071): cyclic AMP-dependent transcription factor ATF-6 beta [K09049]
* Acta2 (127688448): (RefSeq) actin, aortic smooth muscle [K12313]
* Nos1 (127673026): nitric-oxide synthase, brain [K13240; EC 1.14.13.39]
* Nos2 (127693870): nitric-oxide synthase, inducible [K13241; EC 1.14.13.39]
* Nos3 (127678225): nitric-oxide synthase, endothelial [K13242; EC 1.14.13.39]
* Tgfb1 (127673103): transforming growth factor beta-1 [K13375]
* Edn1 (127664660): endothelin-1 [K16366]
* Vegfb (127691369): vascular endothelial growth factor B [K16858]
* Shc2 (127671027): SHC-transforming protein 2 [K17447]
* Shc3 (127664792): SHC-transforming protein 3 [K17448]
* Shc4 (127685843): SHC-transforming protein 4 [K17449]
* Prkcz (127681765): atypical protein kinase C zeta type [K18952; EC 2.7.11.13]
* Col3a1 (127692293): collagen type III alpha [K19720]
* 127677584: relaxin 1/2 [K21998]
* Insl3 (127668892): insulin-like 3 [K21999]
* Rln3 (127671667): relaxin 3 [K22000]
* Insl5 (127680025): insulin-like 5 [K22001]
